Glycolate biosynthesis in Vulcaniibacterium tengchongense

Class: Organic acid metabolism. Proteins placed by automatic annotation (unreviewed entries).

Sub-pathway: glycolate from 2-phosphoglycolate
Step 1 of 1: phosphoglycolate phosphatase (EC 3.1.3.18). Genes: EDC50_1250 (A0A3N4VG53)
  2-phosphoglycolate + H2O = glycolate + phosphate [RHEA:14369]
